# Mismatch repair - Brachybacterium vulturis
KEGG pathway brz03430
Organism: Brachybacterium vulturis (Prokaryotes > Bacteria > Actinomycetota > Brachybacterium)
Projected from a reference pathway through KEGG orthologs, so not all of it need apply to this organism.
Only part of this genome's gene assignments is listed here.
Class: Genetic Information Processing > Replication and repair

[Genes]
- CFK38_09440: DNA ligase (NAD(+)) LigA [K01972; EC 6.5.1.2]
- CFK38_11450: hypothetical protein [K02337; EC 2.7.7.7]
- CFK38_13995: DNA polymerase III subunit alpha [K02337; EC 2.7.7.7]
- CFK38_02800: DNA polymerase III subunit beta [K02338; EC 2.7.7.7]
- holA (CFK38_10170): DNA polymerase III subunit delta [K02340; EC 2.7.7.7]
- CFK38_05560: DNA polymerase III subunit delta' [K02341; EC 2.7.7.7]
- CFK38_12460: DNA polymerase III subunit epsilon [K02342; EC 2.7.7.7]
- CFK38_15135: DNA polymerase III subunit epsilon [K02342; EC 2.7.7.7]
- CFK38_04330: DNA polymerase III subunit gamma/tau [K02343; EC 2.7.7.7]
- CFK38_07300: exodeoxyribonuclease VII large subunit [K03601; EC 3.1.11.6]
- CFK38_07295: exodeoxyribonuclease VII small subunit [K03602; EC 3.1.11.6]
- CFK38_13785: ATP-dependent DNA helicase [K03657; EC 5.6.2.4]
- CFK38_13800: ATP-dependent DNA helicase [K03657; EC 5.6.2.4]
- CFK38_14970: ATP-dependent DNA helicase PcrA [K03657; EC 5.6.2.4]
